Carbohydrate-active enzymes of one genome, by CAZy family (locus or protein name [GenBank protein]).
Glycoside Hydrolases (GH) in 27 proteins; GlycosylTransferases (GT) in 15 proteins; Polysaccharide Lyases (PL) in 2 proteins; Carbohydrate Esterases (CE) in 2 proteins; Carbohydrate-Binding Modules (CBM) in 5 proteins

GH1 (4): A20_1119c (GmuD) [AFV38201.1]; A20_0520 (BglH) [AFV37606.1]; A20_1347c (GmuD) [AFV38427.1]; A20_1682c (LacG) [AFV38743.1]
GH2 (1): A20_1338c (LacZ) [AFV38418.1]
GH13 (2): A20_1728c (DexB) [AFV38789.1]; A20_1826c (TreC) [AFV38885.1]
GH13+CBM20 (1): A20_1099c [AFV38181.1]
GH18 (1): A20_1589c (EndoS) [AFV38657.1]
GH23 (1): A20_0907 (PvaA) [AFV37989.1]
GH25 (1): A20_0542c (AmiD) [AFV37628.1]
GH32 (1): A20_1591 (ScrB) [AFV38659.1]
GH38 (1): A20_1351 [AFV38431.1]
GH73 (6): A20_0707 (Mur1.2) [AFV37792.1]; A20_1464c (Amid9) [AFV38533.1]; A20_1041c [AFV38123.1]; A20_1206c (Amid2) [AFV38288.1]; A20_1550c (AmiD) [AFV38618.1]; A20_0706 (Mur1.1) (fragment) [AFV37791.1]
GH77 (1): A20_1090c (MalQ) [AFV38172.1]
GH84 (1): A20_1348c (HyL) [AFV38428.1]
GH88 (1): A20_0564c (UgL) [AFV37650.1]
GH125 (1): A20_1350 [AFV38430.1]
GH170 (1): A20_1118c (YbhE) [AFV38200.1]
GHnc (1): A20_1887c (IsaA) [AFV38946.1]
GT2 (5): A20_0648 (RgpbC) [AFV37733.1]; A20_1895 (HasA) [AFV38954.1]; A20_0651 (RgpeC) [AFV37736.1]; A20_0654 [AFV37739.1]; A20_0465c (GtrB) [AFV37552.1]
GT4 (3): A20_0470 (Rfag1) [AFV37557.1]; A20_0471 (YwaG) [AFV37558.1]; A20_0647 (RgpaC) [AFV37732.1]
GT28 (1): A20_1286c (MurG) [AFV38368.1]
GT35 (1): A20_1089c (GlgP) [AFV38171.1]
GT51 (3): A20_0129 (Pbp1B) [AFV37222.1]; A20_1398 (Pbp1A) [AFV38467.1]; A20_1797c (Pbp2A) [AFV38857.1]
GT81 (1): A20_0492 [AFV37579.1]
GT119 (1): A20_0548 (FtsW) [AFV37634.1]
PL8 (1): A20_0798c [AFV37880.1]
PL12 (1): A20_0560c [AFV37646.1]
CE4 (1): A20_1152c (DeadD) [AFV38234.1]
CE9 (1): A20_1436c (NagA) [AFV38505.1]
CBM34+GH13 (1): A20_1100c (NplT) [AFV38182.1]
CBM41+CBM41+CBM48+GH13 (1): A20_1727c (PulA) [AFV38788.1]
CBM50 (1): A20_0434 (SiP) [AFV37521.1]

Together, these records describe Streptococcus pyogenes A20.